Organism: Phycicoccus endophyticus. Proteins placed by automatic annotation (unreviewed entries).

Sub-pathway: (S)-malate from fumarate
Step 1 of 1: fumarate hydratase (EC 4.2.1.2). Genes: fumC (H9L10_12865, A0A7G9R0I7)
  (S)-malate = fumarate + H2O [RHEA:12460]

Sub-pathway: isocitrate from oxaloacetate
Step 1 of 2: citrate synthase (unknown stereospecificity) (EC 2.3.3.16); citrate (Si)-synthase (EC 2.3.3.1). Genes: H9L10_09625 (A0A7G9QZ03)
  oxaloacetate + acetyl-CoA + H2O = citrate + CoA + H(+) [RHEA:16845]
Step 2 of 2: aconitate hydratase (EC 4.2.1.3). Genes: acnA (H9L10_06630, A0A7G9R4U7)
  citrate = D-threo-isocitrate [RHEA:10336]

Sub-pathway: succinyl-CoA from 2-oxoglutarate (dehydrogenase route)
Step 1 of 1: dihydrolipoyllysine-residue succinyltransferase (EC 2.3.1.61); oxoglutarate dehydrogenase (succinyl-transferring) (EC 1.2.4.2). Genes: H9L10_08985 (A0A7G9QYP6)
  N(6)-[(R)-dihydrolipoyl]-L-lysyl-[protein] + succinyl-CoA = N(6)-[(R)-S(8)-succinyldihydrolipoyl]-L-lysyl-[protein] + CoA [RHEA:15213]
  N(6)-[(R)-lipoyl]-L-lysyl-[protein] + 2-oxoglutarate + H(+) = N(6)-[(R)-S(8)-succinyldihydrolipoyl]-L-lysyl-[protein] + CO2 [RHEA:12188]

Sub-pathway: succinate from succinyl-CoA (ligase route)
Step 1 of 1: succinate--CoA ligase (ADP-forming) (EC 6.2.1.5); succinate--CoA ligase (GDP-forming) (EC 6.2.1.4). Genes: sucC (H9L10_01930, A0A7G9R2P7), sucD (H9L10_01935, A0A7G9R2P8)
  succinate + ATP + CoA = succinyl-CoA + ADP + phosphate [RHEA:17661]
  GTP + succinate + CoA = succinyl-CoA + GDP + phosphate [RHEA:22120]

Not placed at a step:
Other members. Genes: H9L10_14015 (A0A7G9R128), H9L10_00840 (A0A7G9R272)

Pathway: tricarboxylic acid cycle (carbohydrate metabolism) in Phycicoccus endophyticus.
